Biotin metabolism - Planococcus glaciei
KEGG pathway pgq00780
Organism: Planococcus glaciei (Prokaryotes > Bacteria > Bacilli > Planococcus)
Projected from a reference pathway through KEGG orthologs, so not all of it need apply to this organism.
Class: Metabolism > Metabolism of cofactors and vitamins

Pimeloyl-ACP biosynthesis, BioC-BioH pathway, malonyl-ACP => pimeloyl-ACP (module M00572, partly present)
1) Malonyl-[acyl-carrier protein] => Malonyl-[acp] methyl ester. Reaction R09543. No gene is listed for this step.
2) Malonyl-[acp] methyl ester => 3-Ketoglutaryl-[acp] methyl ester. Reaction R10115. No gene is listed for this step.
3) 3-Ketoglutaryl-[acp] methyl ester => 3-Hydroxyglutaryl-[acp] methyl ester. 3-Ketoglutaryl-[acp] methyl ester + NADPH + H+ <=> 3-Hydroxyglutaryl-[acp] methyl ester + NADP+ (R10116, EC 1.1.1.100). Catalysed by 3-oxoacyl-[acyl-carrier protein] reductase: fabG (FK545_00305).
4) 3-Hydroxyglutaryl-[acp] methyl ester => Enoylglutaryl-[acp] methyl ester. 3-Hydroxyglutaryl-[acp] methyl ester <=> Enoylglutaryl-[acp] methyl ester + H2O (R10117, EC 4.2.1.59). Catalysed by 3-hydroxyacyl-[acyl-carrier-protein] dehydratase: fabZ (FK545_03145).
5) Enoylglutaryl-[acp] methyl ester => Glutaryl-[acp] methyl ester. Enoylglutaryl-[acp] methyl ester + NADPH + H+ <=> Glutaryl-[acp] methyl ester + NADP+ (R10118, EC 1.3.1.10). Catalysed by enoyl-[acyl-carrier protein] reductase I: fabI (FK545_01195).
6) Glutaryl-[acp] methyl ester => 3-Ketopimeloyl-[acp] methyl ester. Reaction R10119. No gene is listed for this step.
7) 3-Ketopimeloyl-[acp] methyl ester => 3-Hydroxypimeloyl-[acp] methyl ester. 3-Ketopimeloyl-[acp] methyl ester + NADPH + H+ <=> 3-Hydroxypimeloyl-[acp] methyl ester + NADP+ (R10120, EC 1.1.1.100). Catalysed by 3-oxoacyl-[acyl-carrier protein] reductase: fabG.
8) 3-Hydroxypimeloyl-[acp] methyl ester => Enoylpimeloyl-[acp] methyl ester. 3-Hydroxypimeloyl-[acp] methyl ester <=> Enoylpimeloyl-[acp] methyl ester + H2O (R10121, EC 4.2.1.59). Catalysed by 3-hydroxyacyl-[acyl-carrier-protein] dehydratase: fabZ.
9) Enoylpimeloyl-[acp] methyl ester => Pimeloyl-[acyl-carrier protein] methyl ester. Enoylpimeloyl-[acp] methyl ester + NADPH + H+ <=> Pimeloyl-[acyl-carrier protein] methyl ester + NADP+ (R10122, EC 1.3.1.10). Catalysed by enoyl-[acyl-carrier protein] reductase I: fabI.
10) Pimeloyl-[acyl-carrier protein] methyl ester => Pimeloyl-[acyl-carrier protein]. Reaction R09725. No gene is listed for this step.
